Arginine and proline metabolism in Companilactobacillus nantensis
Subsystem of Lactobacillus nantensis DSM 16982 (Tjmoutinho/Lactobacillus), a genome-scale metabolic model of Companilactobacillus nantensis. It holds 21 reactions and 16 genes.
The model file names no subsystems; reactions are grouped by the subsystem or pathway that their identifiers have in BiGG, VMH, KEGG or MetaCyc, so a group may be only a fragment of its pathway.

1. Creatinine iminohydrolase, EC 3.5.4.1, 3.5.4.21
   H2O + H+ + Creatinine ⇌ NH3 + N-Methylhydantoin  (cytosol)
   Genes: 1423774_._3_._peg_._119

2. 1-Pyrroline-4-hydroxy-2-carboxylate aminohydrolase (decyclizing), EC 3.5.4.22
   NH3 + 2,5-Dioxopentanoate → H2O + H+ + 1-Pyrroline-4-hydroxy-2-carboxylate  (cytosol)
   Genes: 1423774_._3_._peg_._121

3. gamma-glutamyl-gamma aminobutyric acid dehydrogenase, EC 1.2.1.-
   H2O + NADP + gamma-glutamyl-gamma-butyraldehyde → NADPH + 2 H+ + gamma-Glutamyl-GABA  (cytosol)
   Genes: 1423774_._3_._peg_._2044

4. L-Arginine iminohydrolase, EC 3.5.3.6
   H2O + L-Arginine → NH3 + Citrulline  (cytosol)
   Genes: 1423774_._3_._peg_._2811 or 1423774_._3_._peg_._2811

5. N2-Acetyl-L-ornithine:2-oxoglutarate aminotransferase, EC 2.6.1.11
   2-Oxoglutarate + N-Acetylornithine ⇌ L-Glutamate + 2-Acetamido-5-oxopentanoate  (cytosol)
   Genes: 1423774_._3_._peg_._528

6. ATP:L-glutamate 5-phosphotransferase, EC 2.7.2.11
   ATP + L-Glutamate ⇌ ADP + L-Glutamyl 5-phosphate  (cytosol)
   Genes: 1423774_._3_._peg_._271

7. L-glutamate-5-semialdehyde:NADP+ 5-oxidoreductase (phosphorylating), EC 1.2.1.41
   NADPH + H+ + L-Glutamyl 5-phosphate → NADP + Phosphate + L-Glutamate5-semialdehyde  (cytosol)
   Genes: 1423774_._3_._peg_._268

8. L-glutamate 5-semialdehyde dehydratase (spontaneous)
   L-Glutamate5-semialdehyde → H2O + H+ + 1-Pyrroline-5-carboxylate  (cytosol)

9. L-Proline:NADP+ 5-oxidoreductase, EC 1.5.1.2
   NADP + L-Proline ⇌ NADPH + 2 H+ + 1-Pyrroline-5-carboxylate  (cytosol)
   Genes: 1423774_._3_._peg_._536

10. L-Proline:NAD+ 5-oxidoreductase, EC 1.5.1.2
   NAD + L-Proline ⇌ NADH + 2 H+ + 1-Pyrroline-5-carboxylate  (cytosol)
   Genes: 1423774_._3_._peg_._536

11. Acetyl-CoA:L-glutamate N-acetyltransferase, EC 2.3.1.1
   Acetyl-CoA + L-Glutamate → CoA + H+ + N-Acetyl-L-glutamate  (cytosol)
   Genes: 1423774_._3_._peg_._526

12. N2-Acetyl-L-ornithine:L-glutamate N-acetyltransferase, EC 2.3.1.35
   L-Glutamate + N-Acetylornithine ⇌ Ornithine + N-Acetyl-L-glutamate  (cytosol)
   Genes: 1423774_._3_._peg_._526

13. L-ornithine carboxy-lyase (putrescine-forming), EC 4.1.1.17
   Ornithine + H+ → CO2 + Putrescine  (cytosol)
   Genes: 1423774_._3_._peg_._946 or 1423774_._3_._peg_._2050

14. Carbamoyl-phosphate:L-ornithine carbamoyltransferase, EC 2.1.3.3
   Ornithine + Carbamoylphosphate → Phosphate + H+ + Citrulline  (cytosol)
   Genes: 1423774_._3_._peg_._2812

15. ATP:N-acetyl-L-glutamate 5-phosphotransferase, EC 2.7.2.8
   ATP + N-Acetyl-L-glutamate ⇌ ADP + n-acetylglutamyl-phosphate  (cytosol)
   Genes: 1423774_._3_._peg_._527 or 1423774_._3_._peg_._527

16. N-acetyl-L-glutamate-5-semialdehyde:NADP+ 5-oxidoreductase (phosphrylating), EC 1.2.1.38
   NADPH + H+ + n-acetylglutamyl-phosphate → NADP + Phosphate + 2-Acetamido-5-oxopentanoate  (cytosol)
   Genes: 1423774_._3_._peg_._525

17. 4-Guanidinobutanoate amidinohydrolase, EC 3.5.3.7
   H2O + 4-Guanidinobutanoate ⇌ Urea + GABA  (cytosol)
   Genes: 1423774_._3_._peg_._708

18. L-Arginine amidinohydrolase, EC 3.5.3.1
   H2O + L-Arginine → Ornithine + Urea  (cytosol)
   Genes: 1423774_._3_._peg_._185

19. 4-aminobutanal:NAD+ 1-oxidoreductase, EC 1.2.1.-, 1.2.1.19, 1.2.1.3
   H2O + NAD + 4-Aminobutanal → NADH + 2 H+ + GABA  (cytosol)
   Genes: 1423774_._3_._peg_._2044

20. rxn05126, EC 1.2.1.-
   H2O + NAD + gamma-glutamyl-gamma-butyraldehyde → NADH + 2 H+ + gamma-Glutamyl-GABA  (cytosol)
   Genes: 1423774_._3_._peg_._2044

21. N2-succinyl-L-arginine iminohydrolase (decarboxylating), EC 2.6.1.69, 3.5.3.23
   2 H2O + 2 H+ + N2-Succinyl-L-arginine → CO2 + 2 NH3 + N2-Succinyl-L-ornithine  (cytosol)
   Genes: 1423774_._3_._peg_._2811

Genes: 1423774_._3_._peg_._271, 1423774_._3_._peg_._526, 1423774_._3_._peg_._119, 1423774_._3_._peg_._946, 1423774_._3_._peg_._2050, 1423774_._3_._peg_._121, 1423774_._3_._peg_._2044, 1423774_._3_._peg_._2811, 1423774_._3_._peg_._528, 1423774_._3_._peg_._708, 1423774_._3_._peg_._527, 1423774_._3_._peg_._185, 1423774_._3_._peg_._536, 1423774_._3_._peg_._268, 1423774_._3_._peg_._525, 1423774_._3_._peg_._2812